geranylgeranyl diphosphate biosynthesis

Organism: Corchorus capsularis
Source: CcapsularisCyc enzyme list, placed on PMN pathways by enzyme name (computationally predicted pathway/genome database)

Reaction steps:
1. (2E,6E)-farnesyl diphosphate + 3-methylbut-3-en-1-yl diphosphate => geranylgeranyl diphosphate + diphosphate (EC 2.5.1.29; FARNESYLTRANSTRANSFERASE-RXN)
   enzyme: geranylgeranyl diphosphate synthase, encoded by CCACVL1_27223, CCACVL1_16562, CCACVL1_27222, CCACVL1_26228, CCACVL1_11389, CCACVL1_13216

Genes (6): CCACVL1_27223, CCACVL1_16562, CCACVL1_27222, CCACVL1_26228, CCACVL1_11389, CCACVL1_13216

Identifier: PWY-5120
Synonyms: GGPP biosynthesis
Pathway class: Geranylgeranyl Diphosphate Biosynthesis
Part of: superpathway of phylloquinol biosynthesis; superpathway of geranylgeranyldiphosphate biosynthesis I (via mevalonate); superpathway of geranylgeranyl diphosphate biosynthesis II (via MEP)
Linked pathways: (2E,6E)-farnesyl diphosphate -> trans, trans-farnesyl diphosphate biosynthesis
Evidence in the reference record: computational

Summary (from the reference record of this pathway):
General Information: Geranylgeranyl pyrophosphate (GGPP) is a crucial compound involved in the biosynthesis of a variety of terpenoids including chlorophylls, carotenoids, tocopherols, plastoquinones, and the plant hormones gibberellin and abscisic acid [PMID 12427975]. Moreover, GGPP is also used in posttranslational modifications of proteins (geranylgeranylation) which is important for membrane adhesion as well as the function of some proteins [PMID 11500541, 16183844]. In plants, GGPP is synthesized in two compartments at least: the cytosol and plastids. In both these compartments the formation of GGPP from isopentenyl pyrophosphate (IPP) and dimethylallyl pyrophosphate (DMAPP) is achieved through the same sequence of reactions, but the origin of the IPP and DMAPP differs. In the plastid, these compounds come from the methylerythritol phosphate pathway I whereas in the cytosol, they come from the mevalonate pathway I. The metabolic fate of GGPP also differs in the two compartments. Cytosolic GGPP is primarily used for protein geranylgeranylation whereas plastidic GGPP is used as an input into many important metabolic pathways [PMID 12427975].
